Riboflavin/FAD biosynthesis in gamma proteobacterium HdN1

Genome GCA_000198515.1 (Gammaproteobacteria); 7 of 12 orthologous groups present.

- ribA, GTP cyclohydrolase II (COG0807; EC 3.5.4.25): HDN1F_25420 (CBL46125.1, 376 aa)
  GTP + 4 H2O = 2,5-diamino-6-hydroxy-4-(5-phosphoribosylamino)-pyrimidine + formate + 2 phosphate + 3 H(+)
- RibD1, Diaminohydroxyphosphoribosylaminopyrimidine deaminase (COG0117; EC 3.5.4.26): HDN1F_25400 (CBL46123.1, 389 aa)
  2,5-diamino-6-hydroxy-4-(5-phosphoribosylamino)-pyrimidine + H2O + H(+) = 5-amino-6-(5-phospho-D-ribosylamino)uracil + NH4(+)
- RibD2, 5-amino-6-(5-phosphoribosylamino)uracil reductase (COG1985; EC 1.1.1.193): HDN1F_25400 (CBL46123.1, 389 aa)
  5-amino-6-(5-phospho-D-ribitylamino)uracil + NADP(+) = 5-amino-6-(5-phospho-D-ribosylamino)uracil + NADPH + H(+)
- RibB, 3,4-dihydroxy-2-butanone 4-phosphate synthase (COG0108; EC 4.1.99.12): HDN1F_25420 (CBL46125.1, 376 aa)
  D-ribulose 5-phosphate = (2S)-2-hydroxy-3-oxobutyl phosphate + formate + H(+)
- RibE, 6,7-dimethyl-8-ribityllumazine synthase (COG0054; EC 2.5.1.78): HDN1F_25430 (CBL46126.1, 157 aa)
  (2S)-2-hydroxy-3-oxobutyl phosphate + 5-amino-6-(D-ribitylamino)uracil = 6,7-dimethyl-8-(1-D-ribityl)lumazine + phosphate + 2 H2O + H(+)
- RibC, Riboflavin synthase (COG0307; EC 2.5.1.9): HDN1F_25410 (CBL46124.1, 219 aa)
  2 6,7-dimethyl-8-(1-D-ribityl)lumazine + H(+) = 5-amino-6-(D-ribitylamino)uracil + riboflavin
- RibF1, FAD synthase (COG0196; EC 2.7.7.2): HDN1F_03230 (CBL43906.1, 316 aa)
  FMN + ATP + H(+) = FAD + diphosphate
Not found in this genome: gch3 (COG2429), ArfB (COG1402), RibCA (COG1731), RifK (COG1339), RibL (COG0615)
